IMP biosynthesis via de novo pathway in Phyllobacterium pellucidum

Class: Purine metabolism. Proteins placed by automatic annotation (unreviewed entries).

Sub-pathway: IMP from 5-formamido-1-(5-phospho-D-ribosyl)imidazole-4-carboxamide
Step 1 of 1: IMP cyclohydrolase (EC 3.5.4.10); phosphoribosylaminoimidazolecarboxamide formyltransferase (EC 2.1.2.3). Genes: purH (HQ945_15045, A0A849VXN5)
  IMP + H2O = 5-formamido-1-(5-phospho-D-ribosyl)imidazole-4-carboxamide [RHEA:18445]
  (6R)-10-formyltetrahydrofolate + 5-amino-1-(5-phospho-beta-D-ribosyl)imidazole-4-carboxamide = 5-formamido-1-(5-phospho-D-ribosyl)imidazole-4-carboxamide + (6S)-5,6,7,8-tetrahydrofolate [RHEA:22192]

Sub-pathway: N(1)-(5-phospho-D-ribosyl)glycinamide from 5-phospho-alpha-D-ribose 1-diphosphate
Step 1 of 2: amidophosphoribosyltransferase (EC 2.4.2.14). Genes: purF (HQ945_02125, A0A849VJK3)
  5-phospho-beta-D-ribosylamine + L-glutamate + diphosphate = 5-phospho-alpha-D-ribose 1-diphosphate + L-glutamine + H2O [RHEA:14905]
Step 2 of 2: phosphoribosylamine--glycine ligase (EC 6.3.4.13). Genes: purD (HQ945_03670, A0A849VR15)
  5-phospho-beta-D-ribosylamine + glycine + ATP = N(1)-(5-phospho-beta-D-ribosyl)glycinamide + ADP + phosphate + H(+) [RHEA:17453]

Sub-pathway: N(2)-formyl-N(1)-(5-phospho-D-ribosyl)glycinamide from N(1)-(5-phospho-D-ribosyl)glycinamide (10-formyl THF route)
Step 1 of 1: phosphoribosylglycinamide formyltransferase 1 (EC 2.1.2.2). Genes: purN (HQ945_01885, A0A849VJP0)
  N(1)-(5-phospho-beta-D-ribosyl)glycinamide + (6R)-10-formyltetrahydrofolate = N(2)-formyl-N(1)-(5-phospho-beta-D-ribosyl)glycinamide + (6S)-5,6,7,8-tetrahydrofolate + H(+) [RHEA:15053]

Sub-pathway: 5-amino-1-(5-phospho-D-ribosyl)imidazole from N(2)-formyl-N(1)-(5-phospho-D-ribosyl)glycinamide
Step 1 of 2: phosphoribosylformylglycinamidine synthase (EC 6.3.5.3). Genes: purL (HQ945_02415, A0A849VLB9), purS (HQ945_09475, A0A849VTX2)
  N(2)-formyl-N(1)-(5-phospho-beta-D-ribosyl)glycinamide + L-glutamine + ATP + H2O = 2-formamido-N(1)-(5-O-phospho-beta-D-ribosyl)acetamidine + L-glutamate + ADP + phosphate + H(+) [RHEA:17129]
Step 1 of 2: phosphoribosylformylglycinamidine synthase (EC 6.3.5.3); glutaminase (EC 3.5.1.2). Genes: purQ (HQ945_09490, A0A849VUF9)
  N(2)-formyl-N(1)-(5-phospho-beta-D-ribosyl)glycinamide + L-glutamine + ATP + H2O = 2-formamido-N(1)-(5-O-phospho-beta-D-ribosyl)acetamidine + L-glutamate + ADP + phosphate + H(+) [RHEA:17129]
  L-glutamine + H2O = L-glutamate + NH4(+) [RHEA:15889]
Step 2 of 2: phosphoribosylformylglycinamidine cyclo-ligase (EC 6.3.3.1). Genes: purM (HQ945_01880, A0A849VPF9)
  2-formamido-N(1)-(5-O-phospho-beta-D-ribosyl)acetamidine + ATP = 5-amino-1-(5-phospho-beta-D-ribosyl)imidazole + ADP + phosphate + H(+) [RHEA:23032]

Sub-pathway: 5-amino-1-(5-phospho-D-ribosyl)imidazole-4-carboxylate from 5-amino-1-(5-phospho-D-ribosyl)imidazole (N5-CAIR route)
Step 1 of 2: 5-(carboxyamino)imidazole ribonucleotide synthase (EC 6.3.4.18). Genes: purK (HQ945_14370, A0A849VRA2)
  5-amino-1-(5-phospho-beta-D-ribosyl)imidazole + hydrogencarbonate + ATP = 5-carboxyamino-1-(5-phospho-D-ribosyl)imidazole + ADP + phosphate + 2 H(+) [RHEA:19317]
Step 2 of 2: 5-(carboxyamino)imidazole ribonucleotide mutase (EC 5.4.99.18). Genes: purE (HQ945_14375, A0A849VR60)
  5-carboxyamino-1-(5-phospho-D-ribosyl)imidazole + H(+) = 5-amino-1-(5-phospho-D-ribosyl)imidazole-4-carboxylate [RHEA:13193]

Sub-pathway: 5-amino-1-(5-phospho-D-ribosyl)imidazole-4-carboxamide from 5-amino-1-(5-phospho-D-ribosyl)imidazole-4-carboxylate
Step 1 of 2: phosphoribosylaminoimidazolesuccinocarboxamide synthase (EC 6.3.2.6). Genes: purC (HQ945_04460, A0A849VQX8), purC (HQ945_09470, A0A849VS38)
  5-amino-1-(5-phospho-D-ribosyl)imidazole-4-carboxylate + L-aspartate + ATP = (2S)-2-[5-amino-1-(5-phospho-beta-D-ribosyl)imidazole-4-carboxamido]succinate + ADP + phosphate + 2 H(+) [RHEA:22628]
Step 2 of 2: adenylosuccinate lyase (EC 4.3.2.2). Genes: HQ945_09445 (A0A849VR47)
  (2S)-2-[5-amino-1-(5-phospho-beta-D-ribosyl)imidazole-4-carboxamido]succinate = 5-amino-1-(5-phospho-beta-D-ribosyl)imidazole-4-carboxamide + fumarate [RHEA:23920]
  N(6)-(1,2-dicarboxyethyl)-AMP = fumarate + AMP [RHEA:16853]

Sub-pathway: formate from 10-formyl-5,6,7,8-tetrahydrofolate
Step 1 of 1: formyltetrahydrofolate deformylase (EC 3.5.1.10). Genes: purU (HQ945_13835, A0A849VVV6)
  (6R)-10-formyltetrahydrofolate + H2O = (6S)-5,6,7,8-tetrahydrofolate + formate + H(+) [RHEA:19833]
